Valine, leucine, and isoleucine metabolism in Corynebacterium freiburgense DSM 45254
Subsystem of EMBL GEMs Corynebacterium freiburgense DSM 45254, a genome-scale metabolic model of Corynebacterium freiburgense DSM 45254. It holds 17 reactions and 11 genes.
The model file names no subsystems; reactions are grouped by the subsystem or pathway that their identifiers have in BiGG, VMH, KEGG or MetaCyc, so a group may be only a fragment of its pathway.

1. 3-hydroxyisobutyryl-CoA hydrolase (3HBCOAHL), EC 3.1.2.4
   H2O + (S)-3-Hydroxyisobutyryl-CoA => CoA + H+ + 3-Hydroxy-2-methylpropanoate  (cytosol)

2. 3-hydroxyisobutyrate dehydrogenase (HIBDkt), EC 1.1.1.35
   NAD+ + 3-Hydroxy-2-methylpropanoate => H+ + NADH + (S)-Methylmalonate semialdehyde  (cytosol)
   Genes: WP_027013338.1

3. Acetolactate synthase (ACLS), EC 2.2.1.6
   H+ + 2 Pyruvate => (S)-2-Acetolactate + CO2  (cytosol)
   Genes: WP_027013438.1 and WP_027013439.1

4. Acyl CoA dehydrogenase  isobutyryl CoA (ACOADH2), EC 1.3.99.2
   O2 + 2 Isobutyryl-CoA => 2 H2O + 2 2-Methylprop-2-enoyl-CoA  (cytosol)

5. Dihydroxy-acid dehydratase (2,3-dihydroxy-3-methylbutanoate) (DHAD1), EC 4.2.1.9
   (R)-2,3-Dihydroxy-3-methylbutanoate => 3-Methyl-2-oxobutanoate + H2O  (cytosol)
   Genes: WP_027013435.1

6. 2-isopropylmalate synthase (IPPS), EC 2.3.3.13
   3-Methyl-2-oxobutanoate + Acetyl-CoA + H2O => 3-Carboxy-3-hydroxy-4-methylpentanoate + CoA + H+  (cytosol)
   Genes: WP_027011641.1

7. 2-isopropylmalate hydratase (IPPMIb), EC 4.2.1.33
   2-Isopropylmaleate + H2O <=> 3-Carboxy-3-hydroxy-4-methylpentanoate  (cytosol)
   Genes: WP_027013465.1 and WP_027013466.1

8. Valine transaminase (VALTA), EC 2.6.1.6
   2-Oxoglutarate + L-Valine <=> 3-Methyl-2-oxobutanoate + L-Glutamate  (cytosol)
   Genes: WP_027011873.1

9. Isoleucine transaminase (ILETA), EC 2.6.1.42
   2-Oxoglutarate + L-Isoleucine <=> (S)-3-Methyl-2-oxopentanoate + L-Glutamate  (cytosol)
   Genes: WP_027011873.1

10. Leucine transaminase (LEUTA), EC 2.6.1.67
   2-Oxoglutarate + L-Leucine <=> 4-Methyl-2-oxopentanoate + L-Glutamate  (cytosol)
   Genes: WP_027011873.1

11. 3-isopropylmalate dehydrogenase (IPMD), EC 1.1.1.85
   3-Carboxy-2-hydroxy-4-methylpentanoate + NAD+ => 3-Carboxy-4-methyl-2-oxopentanoate + H+ + NADH  (cytosol)
   Genes: WP_027013447.1

12. 2-Oxo-4-methyl-3-carboxypentanoate decarboxylation (OMCDC), EC 1.1.1.85
   3-Carboxy-4-methyl-2-oxopentanoate + H+ => 4-Methyl-2-oxopentanoate + CO2  (cytosol)
   Genes: none (spontaneous)

13. 3-isopropylmalate dehydratase (IPPMIa), EC 4.2.1.33
   3-Carboxy-2-hydroxy-4-methylpentanoate <=> 2-Isopropylmaleate + H2O  (cytosol)
   Genes: WP_027013465.1 and WP_027013466.1

14. L-threonine deaminase (THRD_L), EC 4.3.1.19
   L-Threonine => 2-Oxobutanoate + Ammonium  (cytosol)
   Genes: WP_027011947.1

15. 2-aceto-2-hydroxybutanoate synthase (ACHBS), EC 2.2.1.6
   2-Oxobutanoate + H+ + Pyruvate => (S)-2-Aceto-2-hydroxybutanoate + CO2  (cytosol)

16. Ketol-acid reductoisomerase (2-Acetolactate) (KARA2), EC 1.1.1.86
   (S)-2-Aceto-2-hydroxybutanoate + H+ + NADPH <=> (R)-2,3-Dihydroxy-3-methylpentanoate + NADP+  (cytosol)
   Genes: WP_027013440.1

17. Dihydroxy-acid dehydratase (2,3-dihydroxy-3-methylpentanoate) (DHAD2), EC 4.2.1.9
   (R)-2,3-Dihydroxy-3-methylpentanoate => (S)-3-Methyl-2-oxopentanoate + H2O  (cytosol)
   Genes: WP_027013435.1